RNA biosynthesis > RNA polymerase II-dependent transcription > transcription co-activation > MEDIATOR complex > middle module > component MED31
Phyllostachys edulis, MapMan bin assignment (PLAZA 5.0)

Identifier: 15.3.4.4.2.6
Parent bin: RNA biosynthesis > RNA polymerase II-dependent transcription > transcription co-activation > MEDIATOR complex > middle module

Genes assigned to this bin (2):
- PH02Gene02884
- PH02Gene32327
